Carbohydrate metabolism > sucrose metabolism > biosynthesis > cytosolic phosphoglucose isomerase
Punica granatum, MapMan bin assignment (PLAZA 5.0)

Identifier: 3.1.2.4
Parent bin: Carbohydrate metabolism > sucrose metabolism > biosynthesis

Genes assigned to this bin (1):
- PGR083G2760
